One subsystem of Path2Models BMID000000140991, a genome-scale metabolic model of Schistosoma mansoni: 1 reaction.
The model assigns no subsystems; reactions are grouped by the KEGG pathway of their KEGG reaction, so a group may be only a fragment of its pathway. Arrows are two-way because the pipeline did not curate directions.

1. acetaldehyde:NAD+ oxidoreductase (CoA-acetylating), EC 1.2.1.10
   H(+) + NADH(2-) + acetyl-CoA(4-) <=> CoA + acetaldehyde + NAD(+)  (intracellular)

Subsystem: Dioxin degradation